Organism: Tellurirhabdus rosea U15T, genome GCF_026278345.1 (Bacteroidota); 2 of 3 orthologous groups of one pathway present.

- ThrB, Homoserine kinase (COG0083; EC 2.7.1.39): ORG26_RS20010 (WP_266364952.1, 310 aa)
- ThrC, Threonine synthase (COG0498; EC 4.2.3.1): ORG26_RS11690 (WP_266369293.1, 435 aa)
Not found in this genome: SrkA (COG2334)

Pathway or system: Threonine biosynthesis.
